Organism: Thermanaerovibrio velox DSM 12556. Proteins placed by automatic annotation (unreviewed entries).

Other members. Genes: TheveDRAFT_1180 (H0USL5)

Pathway: tetrahydrofolate biosynthesis (cofactor biosynthesis) in Thermanaerovibrio velox DSM 12556.
